# RNA biosynthesis > RNA polymerase II-dependent transcription > transcription elongation > ELONGATOR transcription elongation complex > component ELP6

Organism: Eragrostis curvula
Source: MapMan bin assignment (PLAZA 5.0)

Genes assigned to this bin (1):
- EJB05_07083

Identifier: 15.3.5.2.6
Parent bin: RNA biosynthesis > RNA polymerase II-dependent transcription > transcription elongation > ELONGATOR transcription elongation complex
